# augustus_masked-scaffold00906-abinit-gene-0.7 targets (part 1 of 2)

Organism: Castanea mollissima
Source: PlantRegMap

Genes with the motif in their promoter (2549):
augustus_masked-scaffold00028-abinit-gene-1.18, augustus_masked-scaffold00050-abinit-gene-0.10, augustus_masked-scaffold00053-abinit-gene-1.13, augustus_masked-scaffold00065-abinit-gene-0.8, augustus_masked-scaffold00107-abinit-gene-0.1, augustus_masked-scaffold00120-abinit-gene-0.0, augustus_masked-scaffold00123-abinit-gene-1.1, augustus_masked-scaffold00204-abinit-gene-0.0, augustus_masked-scaffold00219-abinit-gene-0.3, augustus_masked-scaffold00230-abinit-gene-0.11, augustus_masked-scaffold00275-abinit-gene-1.1, augustus_masked-scaffold00275-abinit-gene-1.2, augustus_masked-scaffold00311-abinit-gene-0.2, augustus_masked-scaffold00390-abinit-gene-0.0, augustus_masked-scaffold00416-abinit-gene-1.5, augustus_masked-scaffold00433-abinit-gene-0.9, augustus_masked-scaffold00461-abinit-gene-0.19, augustus_masked-scaffold00485-abinit-gene-0.10, augustus_masked-scaffold00535-abinit-gene-1.0, augustus_masked-scaffold00649-abinit-gene-0.13, augustus_masked-scaffold00649-abinit-gene-0.14, augustus_masked-scaffold00714-abinit-gene-0.10, augustus_masked-scaffold00764-abinit-gene-0.7, augustus_masked-scaffold00813-abinit-gene-0.13, augustus_masked-scaffold00822-abinit-gene-0.11,
augustus_masked-scaffold00832-abinit-gene-0.17, augustus_masked-scaffold00902-abinit-gene-0.15, augustus_masked-scaffold01010-abinit-gene-0.2, augustus_masked-scaffold01096-abinit-gene-0.12, augustus_masked-scaffold01213-abinit-gene-0.0, augustus_masked-scaffold01229-abinit-gene-0.4, augustus_masked-scaffold01254-abinit-gene-0.5, augustus_masked-scaffold01272-abinit-gene-0.3, augustus_masked-scaffold01281-abinit-gene-0.1, augustus_masked-scaffold01321-abinit-gene-0.4, augustus_masked-scaffold01349-abinit-gene-0.9, augustus_masked-scaffold01354-abinit-gene-0.16, augustus_masked-scaffold01364-abinit-gene-0.5, augustus_masked-scaffold01395-abinit-gene-0.0, augustus_masked-scaffold01441-abinit-gene-0.10, augustus_masked-scaffold01494-abinit-gene-0.8, augustus_masked-scaffold01584-abinit-gene-0.11, augustus_masked-scaffold01616-abinit-gene-0.4, augustus_masked-scaffold01678-abinit-gene-0.12, augustus_masked-scaffold01701-abinit-gene-0.2, augustus_masked-scaffold01748-abinit-gene-0.5, augustus_masked-scaffold01835-abinit-gene-0.4, augustus_masked-scaffold01908-abinit-gene-0.5, augustus_masked-scaffold01941-abinit-gene-0.7, augustus_masked-scaffold01945-abinit-gene-0.4,
augustus_masked-scaffold02007-abinit-gene-0.4, augustus_masked-scaffold02027-abinit-gene-0.3, augustus_masked-scaffold02094-abinit-gene-0.3, augustus_masked-scaffold02172-abinit-gene-0.9, augustus_masked-scaffold02184-abinit-gene-0.5, augustus_masked-scaffold02253-abinit-gene-0.6, augustus_masked-scaffold02291-abinit-gene-0.0, augustus_masked-scaffold02300-abinit-gene-0.1, augustus_masked-scaffold02362-abinit-gene-0.3, augustus_masked-scaffold02423-abinit-gene-0.4, augustus_masked-scaffold02498-abinit-gene-0.2, augustus_masked-scaffold02532-abinit-gene-0.4, augustus_masked-scaffold02580-abinit-gene-0.9, augustus_masked-scaffold02592-abinit-gene-0.4, augustus_masked-scaffold02611-abinit-gene-0.0, augustus_masked-scaffold02741-abinit-gene-0.8, augustus_masked-scaffold02772-abinit-gene-0.2, augustus_masked-scaffold02974-abinit-gene-0.15, augustus_masked-scaffold03101-abinit-gene-0.7, augustus_masked-scaffold03127-abinit-gene-0.5, augustus_masked-scaffold03145-abinit-gene-0.3, augustus_masked-scaffold03161-abinit-gene-0.0, augustus_masked-scaffold03258-abinit-gene-0.4, augustus_masked-scaffold03284-abinit-gene-0.7, augustus_masked-scaffold03319-abinit-gene-0.1,
augustus_masked-scaffold03389-abinit-gene-0.5, augustus_masked-scaffold03497-abinit-gene-0.4, augustus_masked-scaffold03536-abinit-gene-0.1, augustus_masked-scaffold03618-abinit-gene-0.1, augustus_masked-scaffold03629-abinit-gene-0.1, augustus_masked-scaffold03674-abinit-gene-0.3, augustus_masked-scaffold03722-abinit-gene-0.4, augustus_masked-scaffold03821-abinit-gene-0.4, augustus_masked-scaffold03898-abinit-gene-0.3, augustus_masked-scaffold03902-abinit-gene-0.1, augustus_masked-scaffold03952-abinit-gene-0.3, augustus_masked-scaffold04559-abinit-gene-0.7, augustus_masked-scaffold04736-abinit-gene-0.0, augustus_masked-scaffold04879-abinit-gene-0.4, augustus_masked-scaffold04905-abinit-gene-0.3, augustus_masked-scaffold05051-abinit-gene-0.3, augustus_masked-scaffold05074-abinit-gene-0.1, augustus_masked-scaffold05196-abinit-gene-0.2, augustus_masked-scaffold05201-abinit-gene-0.0, augustus_masked-scaffold05201-abinit-gene-0.4, augustus_masked-scaffold05406-abinit-gene-0.9, augustus_masked-scaffold05591-abinit-gene-0.5, augustus_masked-scaffold05690-abinit-gene-0.1, augustus_masked-scaffold05726-abinit-gene-0.4, augustus_masked-scaffold05912-abinit-gene-0.3,
augustus_masked-scaffold06099-abinit-gene-0.4, augustus_masked-scaffold06103-abinit-gene-0.0, augustus_masked-scaffold06202-abinit-gene-0.3, augustus_masked-scaffold06224-abinit-gene-0.1, augustus_masked-scaffold06224-abinit-gene-0.3, augustus_masked-scaffold06296-abinit-gene-0.5, augustus_masked-scaffold06390-abinit-gene-0.7, augustus_masked-scaffold06670-abinit-gene-0.3, augustus_masked-scaffold06967-abinit-gene-0.2, augustus_masked-scaffold07071-abinit-gene-0.0, augustus_masked-scaffold07148-abinit-gene-0.0, augustus_masked-scaffold07236-abinit-gene-0.3, augustus_masked-scaffold07367-abinit-gene-0.0, augustus_masked-scaffold08111-abinit-gene-0.3, augustus_masked-scaffold08123-abinit-gene-0.2, augustus_masked-scaffold08504-abinit-gene-0.3, augustus_masked-scaffold08626-abinit-gene-0.2, augustus_masked-scaffold08685-abinit-gene-0.2, augustus_masked-scaffold08857-abinit-gene-0.5, augustus_masked-scaffold08857-abinit-gene-0.6, augustus_masked-scaffold09084-abinit-gene-0.1, augustus_masked-scaffold09157-abinit-gene-0.2, augustus_masked-scaffold09447-abinit-gene-0.0, augustus_masked-scaffold09533-abinit-gene-0.0, augustus_masked-scaffold09721-abinit-gene-0.1,
augustus_masked-scaffold09883-abinit-gene-0.1, augustus_masked-scaffold10127-abinit-gene-0.0, augustus_masked-scaffold10156-abinit-gene-0.2, augustus_masked-scaffold10578-abinit-gene-0.2, augustus_masked-scaffold10982-abinit-gene-0.0, augustus_masked-scaffold10997-abinit-gene-0.0, augustus_masked-scaffold11320-abinit-gene-0.4, augustus_masked-scaffold11451-abinit-gene-0.0, augustus_masked-scaffold11954-abinit-gene-0.3, augustus_masked-scaffold12201-abinit-gene-0.0, augustus_masked-scaffold12322-abinit-gene-0.3, augustus_masked-scaffold12513-abinit-gene-0.0, augustus_masked-scaffold12889-abinit-gene-0.2, augustus_masked-scaffold12919-abinit-gene-0.1, augustus_masked-scaffold13577-abinit-gene-0.0, augustus_masked-scaffold13590-abinit-gene-0.0, augustus_masked-scaffold14428-abinit-gene-0.1, augustus_masked-scaffold14461-abinit-gene-0.1, augustus_masked-scaffold14596-abinit-gene-0.1, augustus_masked-scaffold14703-abinit-gene-0.2, augustus_masked-scaffold15735-abinit-gene-0.0, augustus_masked-scaffold15856-abinit-gene-0.0, augustus_masked-scaffold17212-abinit-gene-0.1, augustus_masked-scaffold17328-abinit-gene-0.0, augustus_masked-scaffold17754-abinit-gene-0.0,
augustus_masked-scaffold18053-abinit-gene-0.0, augustus_masked-scaffold19076-abinit-gene-0.0, augustus_masked-scaffold19405-abinit-gene-0.1, augustus_masked-scaffold19540-abinit-gene-0.1, augustus_masked-scaffold19573-abinit-gene-0.0, augustus_masked-scaffold19803-abinit-gene-0.1, augustus_masked-scaffold19861-abinit-gene-0.1, augustus_masked-scaffold20071-abinit-gene-0.1, augustus_masked-scaffold20576-abinit-gene-0.0, augustus_masked-scaffold20754-abinit-gene-0.0, augustus_masked-scaffold21111-abinit-gene-0.0, augustus_masked-scaffold22434-abinit-gene-0.0, augustus_masked-scaffold22538-abinit-gene-0.0, augustus_masked-scaffold23114-abinit-gene-0.0, augustus_masked-scaffold24086-abinit-gene-0.0, augustus_masked-scaffold24330-abinit-gene-0.1, augustus_masked-scaffold24913-abinit-gene-0.0, augustus_masked-scaffold25224-abinit-gene-0.0, augustus_masked-scaffold26104-abinit-gene-0.0, augustus_masked-scaffold26281-abinit-gene-0.0, augustus_masked-scaffold27571-abinit-gene-0.0, augustus_masked-scaffold28545-abinit-gene-0.1, augustus_masked-scaffold28609-abinit-gene-0.0, augustus_masked-scaffold28644-abinit-gene-0.0, augustus_masked-scaffold30119-abinit-gene-0.0,
augustus_masked-scaffold30944-abinit-gene-0.0, augustus_masked-scaffold33861-abinit-gene-0.0, augustus_masked-scaffold34641-abinit-gene-0.0, augustus_masked-scaffold35198-abinit-gene-0.0, augustus_masked-scaffold35198-abinit-gene-0.1, augustus_masked-scaffold39624-abinit-gene-0.0, augustus_masked-scaffold41229-abinit-gene-0.0, g10048, g10067, g10069, g10077, g10137, g10167, g10169, g10185, g10187, g10217, g10219, g10303, g10353, g10451, g10501, g10651, g10665, g10671,
g10686, g10687, g10847, g10855, g10863, g10867, g10924, g10926, g10994, g11050, g11075, g11140, g11172, g11173, g11174, g1118, g11224, g11263, g11283, g11289, g1130, g11304, g1134, g11394, g11402,
g11423, g11437, g11444, g11499, g11586, g11618, g11619, g11652, g11655, g11698, g1177, g11771, g11773, g11790, g11791, g11792, g11794, g11839, g11865, g12045, g12092, g12102, g1218, g1221, g12291,
g1231, g12332, g12405, g12429, g12502, g12542, g1260, g12614, g1263, g12678, g12692, g12756, g12813, g12831, g12911, g12919, g12921, g12925, g1298, g1299, g1300, g13076, g13093, g13136, g13149,
g13193, g13199, g13288, g13301, g13302, g13335, g13340, g13380, g13392, g13401, g13542, g13565, g1357, g13581, g13604, g13620, g1366, g13661, g1367, g1368, g13691, g13692, g13703, g1372, g13745,
g13746, g13752, g13755, g13756, g13786, g13796, g13807, g13858, g13860, g13908, g13911, g13915, g13927, g13941, g13942, g13956, g13964, g14024, g14088, g14089, g14210, g14217, g14218, g14284, g14287,
g14319, g1436, g14388, g14520, g14792, g14806, g14810, g14839, g1488, g14888, g14898, g14903, g14907, g14908, g15037, g15038, g15039, g15049, g1505, g15050, g15089, g15114, g15213, g15273, g15344,
g15345, g15353, g15369, g15444, g15445, g15461, g15462, g15463, g15503, g1551, g15529, g15530, g15650, g15686, g15694, g15703, g15726, g15819, g15963, g15986, g1600, g16016, g16017, g16141, g16158,
g16165, g16192, g16201, g16211, g16247, g1627, g16296, g164, g16410, g16417, g16452, g16502, g16565, g1659, g16600, g16636, g16690, g16693, g16706, g16770, g16786, g16864, g1691, g16916, g16970,
g16978, g17041, g17117, g17130, g17157, g17176, g172, g17276, g17341, g17351, g17353, g17386, g17395, g17473, g17479, g17511, g17515, g17552, g17640, g17732, g17733, g17832, g17886, g17887, g17971,
g18010, g18095, g18098, g18102, g18171, g18195, g18306, g18335, g18356, g18374, g18405, g18406, g18407, g18470, g18486, g18563, g1857, g18602, g18747, g18756, g18840, g18861, g18871, g18895, g1892,
g18954, g19017, g19018, g19062, g19148, g19172, g19203, g19234, g19244, g19247, g19248, g19253, g19273, g19335, g19340, g19382, g19495, g19497, g19547, g19568, g19571, g19596, g19611, g19636, g19664,
g19690, g19831, g19837, g19881, g19926, g19980, g20079, g20095, g20096, g20139, g20166, g20204, g20280, g20281, g20288, g20289, g20294, g20295, g20351, g2037, g20405, g20431, g20442, g20443, g20452,
g20500, g20597, g20607, g20615, g20637, g2066, g20676, g20680, g20726, g20743, g20838, g20841, g20913, g2093, g20975, g20976, g20979, g21009, g2103, g21031, g21224, g21245, g21274, g21286, g21287,
g21288, g21297, g21327, g21421, g21471, g21514, g21534, g21540, g21569, g21572, g21574, g21618, g21650, g2169, g21789, g21790, g21816, g21866, g21867, g21868, g21956, g21979, g22020, g22054, g22133,
g22218, g22227, g22273, g22274, g22278, g22291, g22327, g22389, g22390, g22406, g2247, g22470, g22477, g22513, g22525, g22551, g2257, g22594, g22597, g22616, g22633, g22638, g22651, g22657, g22681,
g22724, g22785, g22811, g22812, g22871, g22907, g22964, g22966, g22968, g2297, g22997, g22998, g22999, g23047, g23049, g23084, g23143, g23155, g23227, g23232, g23233, g23265, g23286, g23318, g23345,
g23365, g23408, g23409, g23429, g23550, g23558, g23589, g23639, g23646, g23656, g23708, g23711, g23778, g23833, g23851, g23922, g23935, g23973, g23998, g24007, g24013, g2403, g24044, g24106, g24152,
g24244, g24255, g24286, g24313, g24351, g24357, g2437, g24403, g24432, g24437, g24452, g24453, g24472, g24545, g24585, g24613, g24703, g24773, g2481, g24817, g24819, g24842, g24930, g24932, g24944,
g25018, g25064, g25195, g25271, g25381, g25398, g2543, g25446, g25450, g25458, g25477, g25564, g2560, g25669, g2569, g25690, g25770, g25774, g25816, g25819, g25852, g25907, g25926, g25935, g25977,
g26030, g26036, g26097, g26168, g26311, g26492, g26522, g26534, g26547, g26556, g26589, g26669, g26679, g2668, g26695, g26696, g26702, g26729, g26808, g26826, g26829, g26878, g26954, g26977, g26998,
g27018, g27064, g27141, g27153, g27156, g27169, g27224, g27265, g27284, g27285, g27428, g27520, g27521, g2757, g27584, g27631, g27747, g27752, g27841, g27896, g27930, g27948, g27949, g28059, g28144,
g28148, g282, g28200, g28225, g28226, g28228, g2824, g28240, g28330, g28372, g28427, g28513, g28586, g28587, g28681, g28729, g28758, g28837, g28888, g28930, g28932, g28933, g28950, g28967, g28973,
g28976, g28988, g28989, g29041, g29060, g29113, g2917, g29206, g29210, g29235, g29236, g2932, g29329, g29410, g29496, g29545, g29569, g29624, g29666, g29691, g29692, g29693, g29694, g29705, g29706,
g29735, g29741, g29747, g29750, g29752, g29817, g29819, g29914, g29957, g29958, g29959, g30000, g30202, g30205, g30251, g3030, g30382, g30395, g30403, g30526, g30527, g30528, g30580, g30581, g30591,
g3060, g30660, g30673, g3088, g30956, g30957, g30975, g3099, g31059, g31129, g31174, g31250, g31251, g31253, g31284, g31319, g31340, g31386, g31446, g31448, g31490, g31520, g31546, g31568, g3159,
g31620, g31635, g31675, g31710, g31748, g31769, g31794, g31799, g31843, g31882, g31884, g3189, g31896, g31906, g31981, g32033, g32072, g32075, g32082, g321, g32120, g32126, g32161, g32176, g32180,
g32181, g32207, g32208, g32231, g32276, g32294, g3235, g32368, g32529, g32706, g32739, g32765, g32852, g32867, g3289, g3290, g32903, g32905, g3294, g3295, g32964, g32965, g32966, g33029, g33046,
g33060, g33072, g33097, g33105, g33123, g33218, g33280, g33293, g33312, g33322, g33369, g33377, g33461, g33468, g33502, g33558, g33708, g33717, g33750, g33767, g33902, g33904, g33968, g33969, g34066,
g34067, g34147, g34166, g342, g34283, g34284, g34332, g34333, g34357, g34434, g34446, g34453, g3451, g3452, g34528, g34530, g34536, g34574, g34576, g34681, g34691, g34708, g34758, g34778, g34804,
g34873, g34874, g34897, g34898, g34915, g3492, g34980, g35055, g3510, g35132, g35176, g35187, g35283, g35285, g35316, g35366, g35452, g35558, g35667, g35695, g35841, g35884, g35886, g3590, g36023,
g36081, g36109, g36138, g36166, g36198, g36199, g36200, g36248, g36378, g36380, g3640, g3641, g36465, g36466, g36504, g36522, g36523, g36545, g36547, g36725, g36821, g3684, g36854, g36896, g36897,
g36898, g36977, g37031, g37110, g37111, g37195, g37214, g37267, g37372, g3745, g3748, g37528, g37541, g37542, g37561, g37572, g37604, g3765, g37663, g3767, g37674, g37682, g37758, g37769, g37782,
g378, g37918, g37919, g37955, g38047, g38120, g38122, g38227, g38246, g38247, g38291, g38348, g38355, g38356, g38411, g38427, g38492, g38616, g38619, g38625, g38647, g38652, g38718, g38733, g38790,
g38804, g38810, g38819, g38822, g38841, g38876, g39022, g39074, g3909, g39110, g39142, g39173, g39222, g39256, g39288, g39292, g39317, g39355, g39386, g39387, g39388, g39393, g39404, g39465, g39493,
g39511, g39512, g3952, g39540, g39579, g39601, g39635, g39654, g39739, g3979, g39798, g39804, g39805, g39806, g39809, g39817, g39904, g39949, g39981, g39991, g40259, g40340, g40423, g40447, g4045,
g4046, g40481, g4049, g40750, g40812, g40823, g40824, g40838, g4084, g4085, g40898, g40900, g40903, g40923, g40926, g40931, g40979, g41039, g41068, g41140, g41160, g41208, g41293, g41295, g41301,
g41460, g4148, g4149, g415, g41566, g4160, g41623, g4166, g41680, g41684, g4171, g41829, g41861, g41866, g41880, g41881, g41951, g42011, g42078, g4209, g42093, g42113, g42120, g42167, g42176,
g42186, g42193, g42201, g42203, g42215, g42232, g42258, g4226, g42273, g42323, g42334, g42352, g42373, g42467, g42471, g42480, g42496, g42544, g42558, g42624, g42626, g42628, g42672, g42727, g42754,
g42779, g42850, g42878, g42974, g42982, g43087, g43097, g43191, g4320, g43359, g43372, g43569, g43589, g43634, g43668, g43684, g43685, g43713, g43744, g43824, g43830, g43927, g4393, g43946, g43955,
g44, g44141, g44164, g44165, g44224, g44238, g44269, g44333, g44373, g4439, g44453, g44507, g44519, g44520, g44566, g44611, g44631, g44632, g44651, g44704, g44718, g44720, g44747, g44774, g44783,
g4479, g44802, g44812, g4484, g44843, g4486, g44955, g45057, g45140, g45151, g45277, g45351, g45384, g45388, g45434, g45457, g45463, g45464, g45466, g45570, g45589, g45590, g45618, g45623, g45662,
g45679, g45714, g45732, g45761, g45771, g4579, g45798, g45821, g45852, g4586, g45918, g45942, g45962, g46017, g46069, g46082, g46083, g46105, g46202, g46210, g46325, g46401, g46423, g46502, g46525,
g46547, g46580, g4668, g46682, g46720, g46749, g46751, g46833, g46980, g47086, g4718, g47232, g4725, g4728, g47289, g47310, g47329, g4740, g47402, g47455, g47528, g4758, g47662, g47663, g47680,
g47728, g47732, g47761, g47762, g47841, g47857, g47867, g4790, g4791, g47912, g48099, g48227, g48229, g48249, g48307, g48374, g48388, g48470, g48529, g48560, g4860, g48604, g4861, g48805, g48892,
g48917, g48919, g4893, g48971, g4908, g49104, g49126, g49272, g49362, g49449, g49492, g49514, g49516, g49625, g49633, g49678, g49730, g49771, g49816, g49817, g49830, g49842, g49863, g49944, g49966,
g49992, g50108, g50111, g50140, g50168, g50186, g50187, g50192, g50194, g50258, g50389, g50441, g50444, g50462, g50496, g50524, g50525, g50528, g50573, g50599, g50600, g50604, g50629, g50637, g50662,
g50689, g50692, g5080, g50838, g50860, g50895, g50966, g50968, g51064, g5108, g51112, g51127, g51147, g51180, g51181, g51284, g51288, g51342, g51395, g51396, g51419, g51421, g51471, g51527, g5154,
g51548, g5155, g51570, g51581, g516, g51619, g51623, g5164, g51669, g517, g51707, g51731, g51762, g51786, g51800, g51804, g51812, g51913, g51956, g51976, g51994, g5200, g5204, g5205, g52083,
g52084, g52107, g52168, g52171, g52328, g5235, g52401, g52471, g52481, g52654, g52667, g52797, g52811, g52812, g52821, g52909, g52923, g52934, g52937, g53058, g53116, g53193, g53208, g5325, g5326,
g53264, g53269, g53304, g53362, g53363, g53374, g53392, g53405, g53471, g53596, g53600, g53601, g53602, g53604, g53606, g53643, g53655, g53797, g53865, g53867, g53900, g53932, g53933, g53934, g53997,
g54020, g54032, g54033, g54069, g54116, g54144, g54154, g54174, g54183, g54212, g5440, g54435, g54459, g54560, g54567, g54577, g54586, g54614, g54713, g54753, g54791, g54833, g54835, g54848, g54874,
g54898, g54904, g5492, g5493, g55085, g55086, g55090, g5512, g5513, g55193, g55230, g55234, g55235, g55249, g55251, g55265, g55329, g55330, g55371, g55404, g55437, g55476, g55505, g55536, g55572,
g55618, g55620, g55821, g55830, g55849, g55875, g55932, g56008, g56052, g56221, g56247, g56337, g56348, g56384, g56389, g56392, g56427, g56469, g56499, g5654, g56579, g5658, g56588, g5660, g56628,
g5667, g5669, g56702, g56707, g56711, g56743, g56840, g56866, g56925, g56985, g57000, g57006, g57007, g57075, g57124, g57164, g57288, g5730, g57323, g57339, g57358, g57366, g57409, g57410, g57430,
g57431, g57556, g57557, g57576, g57585, g57674, g57699, g5770, g5771, g5772, g5773, g57730, g57766, g57807, g57831, g57919, g57930, g57944, g58008, g58010, g58035, g58043, g58055, g58104, g58121,
g58163, g58259, g5829, g58308, g58382, g58430, g58461, g58462, g58482, g58524, g58610, g58660, g58723, g58727, g58785, g5882, g58882, g58990, g59030, g59069, g59108, g59169, g59214, g59269, g59300,
g59308, g59309, g5940, g59426, g59542, g59563, g59733, g59808, g59809, g59872, g59957, g60076, g60183, g60217, g60277, g60285, g603, g60381, g60471, g60483, g60499, g60520, g60521, g60590, g60649,
g6068, g60691, g607, g60804, g60860, g60864, g60948, g60949, g60957, g60970, g61043, g61044, g61071, g61159, g61257, g6127, g61349, g6137, g6142, g61435, g61550, g61559, g61576, g61587, g61607,
g61611, g61632, g61636, g61666, g61668, g6168, g61686, g61702, g61706, g61709, g61714, g61731, g61787, g61811, g61826, g61830, g61866, g61919, g620, g62038, g62066, g62149, g62173, g62211, g62231,
g62292, g62364, g62456, g6254, g6255, g62599, g62604, g62645, g62743, g62786, g62790, g62827, g62881, g6301, g63047, g6306, g63124, g63125, g63173, g63180, g63183, g63189, g63247, g63311, g63386,
g63409, g63481, g63512, g63613, g63644, g63718, g63853, g63967, g64005, g64019, g64182, g64183, g64220, g64243, g64287, g64369, g64370, g64404, g64430, g64450, g64468, g64528, g64532, g64577, g64601
